wax esters biosynthesis II in Candidatus Merdicola faecigallinarum
Subsystem of Merdicola_faecigallinarum_corn_gapFilled_adapted (ParkinsonLab/Chicken_microbiome), a genome-scale metabolic model of Candidatus Merdicola faecigallinarum. It holds 33 reactions.

1. Butanoate:CoA ligase (AMP-forming), EC 6.2.1.3
   ATP + CoA + Butyrate -> PPi + H+ + AMP + Butyryl-CoA  (cytosol)

2. Palmitate:CoA ligase (AMP-forming), EC 6.2.1.3
   ATP + CoA + Palmitate -> PPi + H+ + AMP + Palmitoyl-CoA  (cytosol)

3. FACOAL140(ISO), EC 6.2.1.3
   ATP + CoA + fa1 -> PPi + AMP + fa1coa  (cytosol)

4. FACOAL150(anteiso), EC 6.2.1.3
   ATP + CoA + fa4 -> PPi + AMP + fa4coa  (cytosol)

5. FACOAL150(ISO), EC 6.2.1.3
   ATP + CoA + fa3 -> PPi + AMP + fa3coa  (cytosol)

6. FACOAL160(ISO), EC 6.2.1.3
   ATP + CoA + fa6 -> PPi + AMP + fa6coa  (cytosol)

7. FACOAL170(anteiso), EC 6.2.1.3
   ATP + CoA + fa12 -> PPi + AMP + fa12coa  (cytosol)

8. FACOAL170(ISO), EC 6.2.1.3
   ATP + CoA + fa11 -> PPi + AMP + fa11coa  (cytosol)

9. acyl-coenzyme A ligase, EC 6.2.1.3
   ATP + CoA + Myristic acid -> PPi + H+ + AMP + Myristoyl-CoA  (cytosol)

10. fatty-acid-CoA ligase (decanoate transport via vectoral Co-A coupling), EC 6.2.1.3
   ATP [cytosol] + CoA [cytosol] + H+ [extracellular space] + Decanoate [extracellular space] -> PPi [cytosol] + 2 H+ [cytosol] + AMP [cytosol] + Decanoyl-CoA [cytosol]

11. fatty-acid-CoA ligase (dodecanoate transport via vectoral Co-A coupling), EC 6.2.1.3
   ATP [cytosol] + CoA [cytosol] + H+ [extracellular space] + ddca [extracellular space] -> PPi [cytosol] + 2 H+ [cytosol] + AMP [cytosol] + Lauroyl-CoA [cytosol]

12. fatty-acid-CoA ligase (tetradecanoate transport via vectoral Co-A coupling), EC 6.2.1.3
   ATP [cytosol] + CoA [cytosol] + H+ [extracellular space] + Myristic acid [extracellular space] -> PPi [cytosol] + 2 H+ [cytosol] + AMP [cytosol] + Myristoyl-CoA [cytosol]

13. fatty-acid-CoA ligase (tetradecenoate transport via vectoral Co-A coupling), EC 6.2.1.3
   ATP [cytosol] + CoA [cytosol] + H+ [extracellular space] + tetradecenoate [extracellular space] -> PPi [cytosol] + H+ [cytosol] + AMP [cytosol] + Tetradecenoyl-CoA [cytosol]

14. fatty-acid-CoA ligase (hexadecanoate transport via vectoral Co-A coupling), EC 6.2.1.3
   ATP [cytosol] + CoA [cytosol] + H+ [extracellular space] + Palmitate [extracellular space] -> PPi [cytosol] + 2 H+ [cytosol] + AMP [cytosol] + Palmitoyl-CoA [cytosol]

15. fatty-acid-CoA ligase (hexadecenoate transport via vectoral Co-A coupling), EC 6.2.1.3
   ATP [cytosol] + CoA [cytosol] + H+ [extracellular space] + hexadecenoate [extracellular space] -> PPi [cytosol] + H+ [cytosol] + AMP [cytosol] + Hexadecenoyl-CoA [cytosol]

16. fatty-acid-CoA ligase (octadecanoate transport via vectoral Co-A coupling), EC 6.2.1.3
   ATP [cytosol] + CoA [cytosol] + H+ [extracellular space] + ocdca [extracellular space] -> PPi [cytosol] + 2 H+ [cytosol] + AMP [cytosol] + strcoa [cytosol]

17. fatty-acid-CoA ligase (octadecenoate transport via vectoral Co-A coupling), EC 6.2.1.3
   ATP [cytosol] + CoA [cytosol] + H+ [extracellular space] + octadecenoate [extracellular space] -> PPi [cytosol] + H+ [cytosol] + AMP [cytosol] + Octadecenoyl-CoA [cytosol]

18. fatty-acid-CoA ligase (hexanoate transport via vectoral Co-A coupling), EC 6.2.1.3
   ATP [cytosol] + CoA [cytosol] + H+ [extracellular space] + Hexanoate [extracellular space] -> PPi [cytosol] + 2 H+ [cytosol] + AMP [cytosol] + Hexanoyl-CoA [cytosol]

19. fatty-acid-CoA ligase (octanoate transport via vectoral Co-A coupling), EC 6.2.1.3
   ATP [cytosol] + CoA [cytosol] + H+ [extracellular space] + octanoate [extracellular space] -> PPi [cytosol] + 2 H+ [cytosol] + AMP [cytosol] + Octanoyl-CoA [cytosol]

20. octanoyl-CoA ligase, EC 6.2.1.3
   ATP + CoA + octanoate -> PPi + H+ + AMP + Octanoyl-CoA  (cytosol)

21. fatty-acid--CoA ligase (octadecynoate), EC 6.2.1.3
   ATP + CoA + octadecynoate -> PPi + AMP + Octadecynoyl-CoA  (cytosol)

22. acyl-coenzyme A ligase, EC 6.2.1.3
   ATP + CoA + ocdca -> PPi + H+ + AMP + strcoa  (cytosol)

23. acyl-coenzyme A ligase, EC 6.2.1.3
   ATP + CoA + ddca -> PPi + H+ + AMP + Lauroyl-CoA  (cytosol)

24. fatty-acid--CoA ligase (decanoate), peroxisomal, EC 6.2.1.3
   ATP + CoA + Decanoate -> PPi + H+ + AMP + Decanoyl-CoA  (cytosol)

25. fatty-acid--CoA ligase (Iso-C16:1), EC 6.2.1.3
   ATP + CoA + Fatty acid (Iso-C16:1) <-> PPi + H+ + AMP + Iso-C16:1 CoA  (cytosol)

26. fatty-acid--CoA ligase (anteiso-C17:1), EC 6.2.1.3
   ATP + CoA + Fatty acid (Anteiso-C17:1) <-> PPi + H+ + AMP + Anteiso-C17:1 CoA  (cytosol)

27. fatty-acid--CoA ligase (Iso-C17:1), EC 6.2.1.3
   ATP + CoA + Fatty acid (Iso-C17:1) <-> PPi + H+ + AMP + Iso-C17:1 CoA  (cytosol)

28. fatty-acid--CoA ligase (Iso-C14:0), EC 6.2.1.3
   ATP + CoA + fa1 -> PPi + AMP + Iso-C14:0 CoA  (cytosol)

29. fatty-acid--CoA ligase (anteiso-C15:0), EC 6.2.1.3
   ATP + CoA + fa4 -> PPi + AMP + Anteiso-C15:0 CoA  (cytosol)

30. fatty-acid--CoA ligase (Iso-C15:0), EC 6.2.1.3
   ATP + CoA + fa3 -> PPi + AMP + Iso-C15:0 CoA  (cytosol)

31. fatty-acid--CoA ligase (Iso-C16:0), EC 6.2.1.3
   ATP + CoA + fa6 -> PPi + AMP + Iso-C16:0 CoA  (cytosol)

32. fatty-acid--CoA ligase (Iso-C17:0), EC 6.2.1.3
   ATP + CoA + fa11 -> PPi + AMP + Iso-C17:0 CoA  (cytosol)

33. acyl coa transferase (c18:1(c9)), EC 6.2.1.3
   ATP + CoA + Oleate -> PPi + H+ + AMP + cis-octadec-9-enoyl-coa  (cytosol)